Organism: Vespula germanica. Proteins placed by automatic annotation (unreviewed entries).

Member: succinate-semialdehyde dehydrogenase (NAD(+)) (EC 1.2.1.24); succinate-semialdehyde dehydrogenase [NAD(P)(+)] (EC 1.2.1.16). Genes: HZH68_000533 (A0A834NTR1)
  succinate semialdehyde + NAD(+) + H2O = succinate + NADH + 2 H(+) [RHEA:13217]

Pathway: 4-aminobutanoate degradation (amino-acid degradation) in Vespula germanica.
